# Peptidoglycan biosynthesis - Aerococcus urinaeequi
KEGG pathway aui00550
Organism: Aerococcus urinaeequi (Prokaryotes > Bacteria > Bacilli > Aerococcus)
The steps and any description are KEGG's general ones. This genome's genes are matched to them by orthology.
Class: Metabolism > Glycan biosynthesis and metabolism

## Reactions
* UDP-N-acetyl-alpha-D-glucosamine => UDP-N-acetyl-3-(1-carboxyvinyl)-D-glucosamine. Phosphoenolpyruvate + UDP-N-acetyl-alpha-D-glucosamine <=> UDP-N-acetyl-3-(1-carboxyvinyl)-D-glucosamine + Orthophosphate (R00660, EC 2.5.1.7). Catalysed by UDP-N-acetylglucosamine 1-carboxyvinyltransferase: APT62_04615, APT62_08640.
* UDP-N-acetyl-3-(1-carboxyvinyl)-D-glucosamine => UDP-N-acetylmuramate. UDP-N-acetylmuramate + NAD+ <=> UDP-N-acetyl-3-(1-carboxyvinyl)-D-glucosamine + NADH + H+ (R03191, EC 1.3.1.98). Catalysed by UDP-N-acetylmuramate dehydrogenase: murB (APT62_03850).
* UDP-N-acetylmuramate => UDP-N-acetylmuramoyl-L-alanine. ATP + UDP-N-acetylmuramate + L-Alanine <=> ADP + Orthophosphate + UDP-N-acetylmuramoyl-L-alanine (R03193, EC 6.3.2.8). Catalysed by UDP-N-acetylmuramate--alanine ligase: APT62_07165.
* UDP-N-acetylmuramoyl-L-alanine => UDP-N-acetylmuramoyl-L-alanyl-D-glutamate. ATP + UDP-N-acetylmuramoyl-L-alanine + D-Glutamate <=> ADP + Orthophosphate + UDP-N-acetylmuramoyl-L-alanyl-D-glutamate (R02783, EC 6.3.2.9). Catalysed by UDP-N-acetylmuramoylalanine--D-glutamate ligase: murD (APT62_06700).
* UDP-N-acetylmuramoyl-L-alanyl-D-glutamate => UDP-N-acetylmuramoyl-L-alanyl-gamma-D-glutamyl-L-lysine. ATP + UDP-N-acetylmuramoyl-L-alanyl-D-glutamate + L-Lysine <=> ADP + Orthophosphate + UDP-N-acetylmuramoyl-L-alanyl-gamma-D-glutamyl-L-lysine (R02786, EC 6.3.2.7). Catalysed by UDP-N-acetylmuramoyl-L-alanyl-D-glutamate-L-lysine ligase: APT62_06795.
* UDP-N-acetylmuramoyl-L-alanyl-gamma-D-glutamyl-L-lysine + D-Alanyl-D-alanine => UDPMurNAc(oyl-L-Ala-D-gamma-Glu-L-Lys-D-Ala-D-Ala). ATP + UDP-N-acetylmuramoyl-L-alanyl-gamma-D-glutamyl-L-lysine + D-Alanyl-D-alanine <=> ADP + Orthophosphate + UDPMurNAc(oyl-L-Ala-D-gamma-Glu-L-Lys-D-Ala-D-Ala) (R04573, EC 6.3.2.10). Catalysed by UDP-N-acetylmuramoyl-tripeptide--D-alanyl-D-alanine ligase: APT62_08585.
* UDPMurNAc(oyl-L-Ala-D-gamma-Glu-L-Lys-D-Ala-D-Ala) + di-trans,poly-cis-Undecaprenyl phosphate => MurAc(oyl-L-Ala-D-gamma-Glu-L-Lys-D-Ala-D-Ala)-diphospho-undecaprenol. UDPMurNAc(oyl-L-Ala-D-gamma-Glu-L-Lys-D-Ala-D-Ala) + di-trans,poly-cis-Undecaprenyl phosphate <=> UMP + MurAc(oyl-L-Ala-D-gamma-Glu-L-Lys-D-Ala-D-Ala)-diphospho-undecaprenol (R05629, EC 2.7.8.13). Catalysed by phospho-N-acetylmuramoyl-pentapeptide-transferase: APT62_06705.
* MurAc(oyl-L-Ala-D-gamma-Glu-L-Lys-D-Ala-D-Ala)-diphospho-undecaprenol => Undecaprenyl-diphospho-N-acetylmuramoyl-(N-acetylglucosamine)-L-alanyl-gamma-D-glutamyl-L-lysyl-D-alanyl-D-alanine. MurAc(oyl-L-Ala-D-gamma-Glu-L-Lys-D-Ala-D-Ala)-diphospho-undecaprenol + UDP-N-acetyl-alpha-D-glucosamine <=> Undecaprenyl-diphospho-N-acetylmuramoyl-(N-acetylglucosamine)-L-alanyl-gamma-D-glutamyl-L-lysyl-D-alanyl-D-alanine + UDP (R05662, EC 2.4.1.227). Catalysed by UDP-N-acetylglucosamine--N-acetylmuramyl-(pentapeptide) pyrophosphoryl-undecaprenol N-acetylglucosamine transferase: APT62_06695.
* Undecaprenyl-diphospho-N-acetylmuramoyl-(N-acetylglucosamine)-L-alanyl-gamma-D-glutamyl-L-lysyl-D-alanyl-D-alanine => Undecaprenyl-diphospho-N-acetylmuramoyl-(N-acetylglucosamine)-L-alanyl-D-isoglutaminyl-L-lysyl-D-alanyl-D-alanine. ATP + Undecaprenyl-diphospho-N-acetylmuramoyl-(N-acetylglucosamine)-L-alanyl-gamma-D-glutamyl-L-lysyl-D-alanyl-D-alanine + Ammonia <=> ADP + Orthophosphate + Undecaprenyl-diphospho-N-acetylmuramoyl-(N-acetylglucosamine)-L-alanyl-D-isoglutaminyl-L-lysyl-D-alanyl-D-alanine (R05030, EC 6.3.5.13). Catalysed by lipid II isoglutaminyl synthase (glutamine-hydrolysing): APT62_04575; lipid II isoglutaminyl synthase (glutamine-hydrolysing): APT62_04580.
* UDP-N-acetylmuramoyl-L-alanyl-D-glutamate => UDP-N-acetylmuramoyl-L-alanyl-gamma-D-glutamyl-meso-2,6-diaminopimelate. ATP + UDP-N-acetylmuramoyl-L-alanyl-D-glutamate + meso-2,6-Diaminoheptanedioate <=> ADP + Orthophosphate + UDP-N-acetylmuramoyl-L-alanyl-gamma-D-glutamyl-meso-2,6-diaminopimelate (R02788, EC 6.3.2.13). Catalysed by UDP-N-acetylmuramoyl-L-alanyl-D-glutamate--2,6-diaminopimelate ligase: APT62_09145.
* UDP-N-acetylmuramoyl-L-alanyl-gamma-D-glutamyl-meso-2,6-diaminopimelate + D-Alanyl-D-alanine => UDP-N-acetylmuramoyl-L-alanyl-D-glutamyl-6-carboxy-L-lysyl-D-alanyl-D-alanine. ATP + UDP-N-acetylmuramoyl-L-alanyl-gamma-D-glutamyl-meso-2,6-diaminopimelate + D-Alanyl-D-alanine <=> ADP + Orthophosphate + UDP-N-acetylmuramoyl-L-alanyl-D-glutamyl-6-carboxy-L-lysyl-D-alanyl-D-alanine (R04617, EC 6.3.2.10). Catalysed by UDP-N-acetylmuramoyl-tripeptide--D-alanyl-D-alanine ligase: APT62_08585.
* UDP-N-acetylmuramoyl-L-alanyl-D-glutamyl-6-carboxy-L-lysyl-D-alanyl-D-alanine + di-trans,poly-cis-Undecaprenyl phosphate => Undecaprenyl-diphospho-N-acetylmuramoyl-L-alanyl-D-glutamyl-meso-2,6-diaminopimeloyl-D-alanyl-D-alanine. UDP-N-acetylmuramoyl-L-alanyl-D-glutamyl-6-carboxy-L-lysyl-D-alanyl-D-alanine + di-trans,poly-cis-Undecaprenyl phosphate <=> UMP + Undecaprenyl-diphospho-N-acetylmuramoyl-L-alanyl-D-glutamyl-meso-2,6-diaminopimeloyl-D-alanyl-D-alanine (R05630, EC 2.7.8.13). Catalysed by phospho-N-acetylmuramoyl-pentapeptide-transferase: APT62_06705.
* Undecaprenyl-diphospho-N-acetylmuramoyl-L-alanyl-D-glutamyl-meso-2,6-diaminopimeloyl-D-alanyl-D-alanine => Undecaprenyl-diphospho-N-acetylmuramoyl-(N-acetylglucosamine)-L-alanyl-D-glutamyl-meso-2,6-diaminopimeloyl-D-alanyl-D-alanine. Undecaprenyl-diphospho-N-acetylmuramoyl-L-alanyl-D-glutamyl-meso-2,6-diaminopimeloyl-D-alanyl-D-alanine + UDP-N-acetyl-alpha-D-glucosamine <=> Undecaprenyl-diphospho-N-acetylmuramoyl-(N-acetylglucosamine)-L-alanyl-D-glutamyl-meso-2,6-diaminopimeloyl-D-alanyl-D-alanine + UDP (R05032, EC 2.4.1.227). Catalysed by UDP-N-acetylglucosamine--N-acetylmuramyl-(pentapeptide) pyrophosphoryl-undecaprenol N-acetylglucosamine transferase: APT62_06695.
* UDP-N-acetyl-3-(1-carboxyvinyl)-D-glucosamine => UDP-N-acetylmuramate. UDP-N-acetylmuramate + NADP+ <=> UDP-N-acetyl-3-(1-carboxyvinyl)-D-glucosamine + NADPH + H+ (R03192, EC 1.3.1.98). Catalysed by UDP-N-acetylmuramate dehydrogenase: murB.
* D-Alanine <=> D-Alanyl-D-alanine. ATP + 2 D-Alanine <=> ADP + Orthophosphate + D-Alanyl-D-alanine (R01150, EC 6.3.2.4). Catalysed by D-alanine-D-alanine ligase: APT62_08590.
* di-trans,poly-cis-Undecaprenol => di-trans,poly-cis-Undecaprenyl phosphate. ATP + di-trans,poly-cis-Undecaprenol <=> ADP + di-trans,poly-cis-Undecaprenyl phosphate (R05626, EC 2.7.1.66). Catalysed by undecaprenol kinase: APT62_05090.
* trans,trans-Farnesyl diphosphate => di-trans,poly-cis-Undecaprenyl diphosphate. trans,trans-Farnesyl diphosphate + 8 Isopentenyl diphosphate <=> di-trans,poly-cis-Undecaprenyl diphosphate + 8 Diphosphate (R06447, EC 2.5.1.31). Catalysed by undecaprenyl diphosphate synthase: APT62_05510.
* di-trans,poly-cis-Undecaprenyl diphosphate => di-trans,poly-cis-Undecaprenyl phosphate. di-trans,poly-cis-Undecaprenyl diphosphate + H2O <=> di-trans,poly-cis-Undecaprenyl phosphate + Orthophosphate (R05627, EC 3.6.1.27). Catalysed by undecaprenyl-diphosphatase: APT62_04515.

## Other genes on the map
* APT62_05735: penicillin-binding protein [K05366; EC 2.4.99.28, 3.4.16.4]
* APT62_07270: penicillin-binding protein [K12555; EC 2.4.99.28, 3.4.16.4]
* APT62_02700: cell division protein FtsW [K03588; EC 2.4.99.28]
* APT62_04375: rod shape-determining protein RodA [K05837; EC 2.4.99.28]
* APT62_06710: penicillin-binding protein [K08724]
* APT62_03685: penicillin-binding protein 3 [K21465]
* APT62_00220: hypothetical protein [K07258; EC 3.4.16.4]
* APT62_02415: D-alanyl-D-alanine carboxypeptidase [K07260; EC 3.4.17.14]
* APT62_04205: penicillin-binding protein [K03693]
